# Renal cell carcinoma - Odocoileus virginianus (white-tailed deer)
KEGG pathway ovr05211
Organism: Odocoileus virginianus (white-tailed deer) (Eukaryotes > Animals > Mammals > Artiodactyla)
Genes are placed on KEGG's reference pathway by orthology. The organism may not use every step.
Class: Human Diseases > Cancer: specific types

Renal cell cancer (RCC) accounts for ~3% of human malignancies and its incidence appears to be rising. Although most cases of RCC seem to occur sporadically, an inherited predisposition to renal cancer accounts for 1-4% of cases. RCC is not a single disease, it has several morphological subtypes. Conventional RCC (clear cell RCC) accounts for ~80% of cases, followed by papillary RCC (10-15%), chromophobe RCC (5%), and collecting duct RCC (<1%). Genes potentially involved in sporadic neoplasms of each particular type are VHL, MET, BHD, and FH respectively. In the absence of VHL, hypoxia-inducible factor alpha (HIF-alpha) accumulates, leading to production of several growth factors, including vascular endothelial growth factor and platelet-derived growth factor. Activated MET mediates a number of biological effects including motility, invasion of extracellular matrix, cellular transformation, prevention of apoptosis and metastasis formation. Loss of functional FH leads to accumulation of fumarate in the cell, triggering inhibition of HPH and preventing targeted pVHL-mediated degradation of HIF-alpha. BHD mutations cause the Birt-Hogg-Dube syndrome and its associated chromophobe, hybrid oncocytic, and conventional (clear cell) RCC.

[Interactions and regulation (reference wiring, genes placed by orthology)]
  EP300/CREBBP binds HIF1A/EPAS1.
  HIF1A/EPAS1 induces expression of SLC2A1, VEGFA, TGFB1/TGFB2/TGFB3, PDGFB and TGFA.
  EGLN3/EGLN2/EGLN1 activates HIF1A/EPAS1.
  ARNT/ARNT2 binds HIF1A/EPAS1.
  HGF activates MET.
  MET activates GAB1 by phosphorylation.
  MET activates GRB2.
  GRB2 activates SOS2/SOS1.
  GAB1 activates PIK3CA group (PIK3CA, PIK3CD, PIK3R3, PIK3R2, PIK3R1), CRKL/CRK, PTPN11/110124975 [PTPN11] and GRB2.
  PTPN11/110124975 [PTPN11] acts indirectly on MAPK3/MAPK1/110134021 [ERK].
  MAPK3/MAPK1/110134021 [ERK] activates ETS1 and JUN by phosphorylation.
  CRKL/CRK activates RAPGEF1.
  RAPGEF1 activates RAP1B.
  PIK3CA group acts indirectly on AKT1/AKT3/AKT2.
  AKT1/AKT3/AKT2 inhibits BAD.
  BRAF/RAF1/ARAF activates MAP2K1/MAP2K2 by phosphorylation.
  MAP2K1/MAP2K2 activates MAPK3/MAPK1/110134021 [ERK] by phosphorylation.
  RAC1 activates PAK1 group (PAK1, PAK2, PAK3, PAK5, PAK6).
  CDC42 activates PAK1 group.
  Fumarate inhibits EGLN3/EGLN2/EGLN1.

[Genes]
  PIK3CA (110128409): phosphatidylinositol-4,5-bisphosphate 3-kinase catalytic subunit alpha/beta/delta [K00922; EC 2.7.1.153]
  PIK3CD (110133401): phosphatidylinositol-4,5-bisphosphate 3-kinase catalytic subunit alpha/beta/delta [K00922; EC 2.7.1.153]
  FH (110138167): fumarate hydratase, class II [K01679; EC 4.2.1.2]
  BAD (110143615): Bcl-2-antagonist of cell death [K02158]
  PIK3R3 (110127085): phosphoinositide-3-kinase regulatory subunit alpha/beta/delta [K02649]
  PIK3R2 (110131686): phosphoinositide-3-kinase regulatory subunit alpha/beta/delta [K02649]
  PIK3R1 (110151992): phosphoinositide-3-kinase regulatory subunit alpha/beta/delta [K02649]
  ETS1 (110128448): C-ets-1 [K02678]
  HRAS (110149624): GTPase HRas [K02833]
  SOS2 (110141951): son of sevenless [K03099]
  SOS1 (110144117): son of sevenless [K03099]
  RBX1 (110126940): E3 ubiquitin-protein ligase RBX1 [K03868; EC 2.3.2.32]
  CUL2 (110124214): cullin 2 [K03870]
  VHL (110133520): von Hippel-Lindau disease tumor supressor [K03871]
  ELOC (110142677): elongin-C [K03872]
  ELOB (110148434): elongin-B [K03873]
  GRB2 (110132416): growth factor receptor-bound protein 2 [K04364]
  BRAF (110140778): B-Raf proto-oncogene serine/threonine-protein kinase [K04365; EC 2.7.11.1]
  RAF1 (110124147): RAF proto-oncogene serine/threonine-protein kinase [K04366; EC 2.7.11.1]
  MAP2K1 (110126920): mitogen-activated protein kinase kinase 1 [K04368; EC 2.7.12.2]
  MAP2K2 (110138343): mitogen-activated protein kinase kinase 2 [K04369; EC 2.7.12.2]
  MAPK3 (110131754): mitogen-activated protein kinase 1/3 [K04371; EC 2.7.11.24]
  110134021: mitogen-activated protein kinase 1/3 [K04371; EC 2.7.11.24]
  MAPK1 (110147721): mitogen-activated protein kinase 1/3 [K04371; EC 2.7.11.24]
  RAC1 (110144425): Ras-related C3 botulinum toxin substrate 1 [K04392]
  CDC42 (110125481): cell division control protein 42 [K04393]
  PAK1 (110151733): p21-activated kinase 1 [K04409; EC 2.7.11.1]
  PAK2 (110133747): p21-activated kinase 2 [K04410; EC 2.7.11.1]
  CRKL (110143732): C-crk adapter molecule crk [K04438]
  CRK (110147986): C-crk adapter molecule crk [K04438]
  JUN (110145522): transcription factor AP-1 [K04448]
  AKT1 (110139687): RAC serine/threonine-protein kinase [K04456; EC 2.7.11.1]
  AKT3 (110144907): RAC serine/threonine-protein kinase [K04456; EC 2.7.11.1]
  AKT2 (110150104): RAC serine/threonine-protein kinase [K04456; EC 2.7.11.1]
  EP300 (110126974): E1A/CREB-binding protein [K04498; EC 2.3.1.48]
  CREBBP (110151854): E1A/CREB-binding protein [K04498; EC 2.3.1.48]
  MET (110125439): proto-oncogene tyrosine-protein kinase Met [K05099; EC 2.7.10.1]
  VEGFA (110149972): vascular endothelial growth factor A [K05448]
  HGF (110126741): hepatocyte growth factor [K05460]
  PAK3 (110143816): p21-activated kinase 3 [K05733; EC 2.7.11.1]
  PAK6 (110124033): p21-activated kinase 6 [K05735; EC 2.7.11.1]
  PAK5 (110147781): p21-activated kinase 5 [K05736; EC 2.7.11.1]
  RAPGEF1 (110126093): Rap guanine nucleotide exchange factor 1 [K06277]
  CDKN1A (110126257): cyclin-dependent kinase inhibitor 1A [K06625]
  110124975: tyrosine-protein phosphatase non-receptor type 11 [K07293; EC 3.1.3.48]
  PTPN11 (110144284): tyrosine-protein phosphatase non-receptor type 11 [K07293; EC 3.1.3.48]
  SLC2A1 (110151357): MFS transporter, SP family, solute carrier family 2 (facilitated glucose transporter), member 1 [K07299]
  KRAS (110147304): GTPase KRas [K07827]
  NRAS (110126290): GTPase NRas [K07828]
  RAP1B (110139114): Ras-related protein Rap-1B [K07836]
  HIF1A (110138946): hypoxia-inducible factor 1 alpha [K08268]
  TGFA (110149459): transforming growth factor, alpha [K08774]
  ARAF (110148464): A-Raf proto-oncogene serine/threonine-protein kinase [K08845; EC 2.7.11.1]
  EPAS1 (110135802): hypoxia-inducible factor 2 alpha [K09095]
  ARNT (110149625): aryl hydrocarbon receptor nuclear translocator [K09097]
  TFE3 (110126844): transcription factor E3 [K09105]
  EGLN3 (110122895): hypoxia-inducible factor prolyl hydroxylase [K09592; EC 1.14.11.29]
  EGLN2 (110144035): hypoxia-inducible factor prolyl hydroxylase [K09592; EC 1.14.11.29]
  EGLN1 (110149280): hypoxia-inducible factor prolyl hydroxylase [K09592; EC 1.14.11.29]
  GAB1 (110140956): GRB2-associated-binding protein 1 [K09593]
  FLCN (110150992): folliculin [K09594]
  PRCC (110148692): proline-rich protein PRCC [K13105]
  TGFB1 (110141457): transforming growth factor beta-1 [K13375]
  TGFB2 (110149405): transforming growth factor beta-2 [K13376]
  TGFB3 (110126235): transforming growth factor beta-3 [K13377]
  ARNT2 (110126632): aryl hydrocarbon receptor nuclear translocator 2 [K15589]
  PDGFB (110129985): platelet-derived growth factor subunit B [K17386]
